Valine, leucine and isoleucine biosynthesis - Mycolicibacterium thermoresistibile
KEGG pathway mthn00290
Organism: Mycolicibacterium thermoresistibile (Prokaryotes > Bacteria > Actinomycetota > Mycolicibacterium)
Projected from a reference pathway through KEGG orthologs, so not all of it need apply to this organism.
Class: Metabolism > Amino acid metabolism

[Valine/isoleucine biosynthesis, pyruvate => valine / 2-oxobutanoate => isoleucine (module M00019, complete in this genome)]
Step 1: Pyruvate => (S)-2-Acetolactate. (S)-2-Acetolactate + CO2 <=> 2 Pyruvate (R00226, EC 2.2.1.6). Catalysed by acetolactate synthase I/II/III large subunit: ilvB1 (4412656_01547), ilvG (4412656_02144), oxc (4412656_03821); acetolactate synthase I/III small subunit: ilvH (4412656_01548).
Step 2: (S)-2-Acetolactate <=> 3-Hydroxy-3-methyl-2-oxobutanoic acid (R05071, EC 1.1.1.86). Catalysed by ketol-acid reductoisomerase: ilvC (4412656_01549).
Step 3: 3-Hydroxy-3-methyl-2-oxobutanoic acid <=> (R)-2,3-Dihydroxy-3-methylbutanoate. (R)-2,3-Dihydroxy-3-methylbutanoate + NADP+ <=> 3-Hydroxy-3-methyl-2-oxobutanoic acid + NADPH + H+ (R04440, EC 1.1.1.86). Catalysed by ketol-acid reductoisomerase: ilvC.
- Alternative to steps 2-3: (S)-2-Acetolactate => (R)-2,3-Dihydroxy-3-methylbutanoate. (R)-2,3-Dihydroxy-3-methylbutanoate + NADP+ <=> (S)-2-Acetolactate + NADPH + H+ (R04439, EC 1.1.1.86). Catalysed by ketol-acid reductoisomerase: ilvC.
Step 4: (R)-2,3-Dihydroxy-3-methylbutanoate => 3-Methyl-2-oxobutanoic acid. (R)-2,3-Dihydroxy-3-methylbutanoate <=> 3-Methyl-2-oxobutanoic acid + H2O (R04441, EC 4.2.1.9). Catalysed by dihydroxy-acid dehydratase: ilvD (4412656_00182).
Step 5: 3-Methyl-2-oxobutanoic acid => L-Valine. L-Valine + 2-Oxoglutarate <=> 3-Methyl-2-oxobutanoic acid + L-Glutamate (R01214, EC 2.6.1.42). Catalysed by branched-chain amino acid aminotransferase: ilvE (4412656_01828).
Step 6: New starting compound: 2-Oxobutanoate => (S)-2-Aceto-2-hydroxybutanoate. Pyruvate + 2-Oxobutanoate <=> (S)-2-Aceto-2-hydroxybutanoate + CO2 (R08648, EC 2.2.1.6). Catalysed by acetolactate synthase I/II/III large subunit: ilvB1, ilvG, oxc; acetolactate synthase I/III small subunit: ilvH.
Step 7: (S)-2-Aceto-2-hydroxybutanoate <=> (R)-3-Hydroxy-3-methyl-2-oxopentanoate (R05069, EC 1.1.1.86). Catalysed by ketol-acid reductoisomerase: ilvC.
Step 8: (R)-3-Hydroxy-3-methyl-2-oxopentanoate <=> (R)-2,3-Dihydroxy-3-methylpentanoate. (R)-2,3-Dihydroxy-3-methylpentanoate + NADP+ <=> (R)-3-Hydroxy-3-methyl-2-oxopentanoate + NADPH + H+ (R05068, EC 1.1.1.86). Catalysed by ketol-acid reductoisomerase: ilvC.
Step 9: (R)-2,3-Dihydroxy-3-methylpentanoate => (S)-3-Methyl-2-oxopentanoic acid. (R)-2,3-Dihydroxy-3-methylpentanoate <=> (S)-3-Methyl-2-oxopentanoic acid + H2O (R05070, EC 4.2.1.9). Catalysed by dihydroxy-acid dehydratase: ilvD.
Step 10: (S)-3-Methyl-2-oxopentanoic acid => L-Isoleucine. L-Isoleucine + 2-Oxoglutarate <=> (S)-3-Methyl-2-oxopentanoic acid + L-Glutamate (R02199, EC 2.6.1.42). Catalysed by branched-chain amino acid aminotransferase: ilvE.

[Leucine biosynthesis, 2-oxoisovalerate => 2-oxoisocaproate (module M00432, complete in this genome)]
Step 1: 3-Methyl-2-oxobutanoic acid + Acetyl-CoA => alpha-Isopropylmalate. alpha-Isopropylmalate + CoA <=> Acetyl-CoA + 3-Methyl-2-oxobutanoic acid + H2O (R01213, EC 2.3.3.13). Catalysed by 2-isopropylmalate synthase: leuA (4412656_04319).
Step 2: alpha-Isopropylmalate <=> (2R,3S)-3-Isopropylmalate. alpha-Isopropylmalate <=> 2-Isopropylmaleate + H2O (R03968, EC 4.2.1.33). Catalysed by 3-isopropylmalate/(R)-2-methylmalate dehydratase large subunit: leuC (4412656_01559); 3-isopropylmalate/(R)-2-methylmalate dehydratase small subunit: leuD (4412656_01560). Then: (2R,3S)-3-Isopropylmalate <=> 2-Isopropylmaleate + H2O (R04001, EC 4.2.1.33). Catalysed by 3-isopropylmalate/(R)-2-methylmalate dehydratase large subunit: leuC; 3-isopropylmalate/(R)-2-methylmalate dehydratase small subunit: leuD.
Step 3: (2R,3S)-3-Isopropylmalate => 4-Methyl-2-oxopentanoate. (2R,3S)-3-Isopropylmalate + NAD+ <=> (2S)-2-Isopropyl-3-oxosuccinate + NADH + H+ (R04426, EC 1.1.1.85). Catalysed by 3-isopropylmalate dehydrogenase: leuB (4412656_01552). Then: 4-Methyl-2-oxopentanoate + CO2 <=> (2S)-2-Isopropyl-3-oxosuccinate (R01652). Non-enzymatic.

[Isoleucine biosynthesis, pyruvate => 2-oxobutanoate (module M00535, partly present)]
Step 1: Pyruvate => (R)-2-Methylmalate. Reaction R07399. No gene is listed for this step.
Step 2: (R)-2-Methylmalate => 2-Methylmaleate. (R)-2-Methylmalate <=> 2-Methylmaleate + H2O (R03896, EC 4.2.1.35). Catalysed by 3-isopropylmalate/(R)-2-methylmalate dehydratase large subunit: leuC; 3-isopropylmalate/(R)-2-methylmalate dehydratase small subunit: leuD.
Step 3: 2-Methylmaleate => D-erythro-3-Methylmalate. 2-Methylmaleate + H2O <=> D-erythro-3-Methylmalate (R03898, EC 4.2.1.35). Catalysed by 3-isopropylmalate/(R)-2-methylmalate dehydratase large subunit: leuC; 3-isopropylmalate/(R)-2-methylmalate dehydratase small subunit: leuD.
Step 4: D-erythro-3-Methylmalate => 2-Oxobutanoate. 2-Oxobutanoate + CO2 + NADH + H+ <=> D-erythro-3-Methylmalate + NAD+ (R00994, EC 1.1.1.85). Catalysed by 3-isopropylmalate dehydrogenase: leuB.

[Further reactions]
- L-Threonine => 2-Oxobutanoate. L-Threonine <=> 2-Oxobutanoate + Ammonia (R00996, EC 4.3.1.19). Catalysed by threonine dehydratase: ilvA (4412656_02005).
- 3-Methyl-2-oxobutanoic acid <=> L-Valine. L-Valine + Pyruvate <=> 3-Methyl-2-oxobutanoic acid + L-Alanine (R01215, EC 2.6.1.66). Catalysed by alanine-synthesizing transaminase: aspC_1 (4412656_00344).
- L-Leucine <=> 4-Methyl-2-oxopentanoate. L-Leucine + 2-Oxoglutarate <=> 4-Methyl-2-oxopentanoate + L-Glutamate (R01090, EC 2.6.1.42). Catalysed by branched-chain amino acid aminotransferase: ilvE.

[Compounds on the reference map, across all species]
Pyruvate; Acetyl-CoA; 2-Oxobutanoate; L-Leucine; 3-Methyl-2-oxobutanoic acid; L-Valine; L-Threonine; 4-Methyl-2-oxopentanoate; L-Isoleucine; (S)-3-Methyl-2-oxopentanoic acid; 2-Methylmaleate; alpha-Isopropylmalate; (R)-2-Methylmalate; 2-Isopropylmaleate; 3-Hydroxy-3-methyl-2-oxobutanoic acid; (2S)-2-Isopropyl-3-oxosuccinate; (R)-2,3-Dihydroxy-3-methylbutanoate; (2R,3S)-3-Isopropylmalate; (S)-2-Aceto-2-hydroxybutanoate; (R)-2,3-Dihydroxy-3-methylpentanoate; (S)-2-Acetolactate; D-erythro-3-Methylmalate; (R)-3-Hydroxy-3-methyl-2-oxopentanoate

[Modules complete in this genome]
- Valine/isoleucine biosynthesis, pyruvate => valine / 2-oxobutanoate => isoleucine (M00019)
- Isoleucine biosynthesis, threonine => 2-oxobutanoate => isoleucine (M00570)
- Leucine biosynthesis, 2-oxoisovalerate => 2-oxoisocaproate (M00432)

[Related pathways]
- Glycine, serine and threonine metabolism; Valine, leucine and isoleucine degradation; Pyruvate metabolism
